Organism: Triticum turgidum
Source: MapMan bin assignment (PLAZA 5.0)

Genes assigned to this bin (2):
- TRITD5Av1G070450
- TRITD5Bv1G063560

MapMan bin: Photosynthesis > photophosphorylation > chlororespiration > NADH dehydrogenase-like (NDH) complex > electron donor-binding subcomplex E > component NdhU
Identifier: 1.1.8.1.5.3
Parent bin: Photosynthesis > photophosphorylation > chlororespiration > NADH dehydrogenase-like (NDH) complex > electron donor-binding subcomplex E
